Thiamine diphosphate biosynthesis in Ditibartonella apis

Class: Cofactor biosynthesis. Proteins placed by automatic annotation (unreviewed entries).

Sub-pathway: 4-methyl-5-(2-phosphoethyl)-thiazole from 5-(2-hydroxyethyl)-4-methylthiazole
Step 1 of 1: hydroxyethylthiazole kinase (EC 2.7.1.50). Genes: thiM (PEB0149_001140, A0A1R0F6W8)
  5-(2-hydroxyethyl)-4-methylthiazole + ATP = 4-methyl-5-(2-phosphooxyethyl)-thiazole + ADP + H(+) [RHEA:24212]

Sub-pathway: thiamine phosphate from 4-amino-2-methyl-5-diphosphomethylpyrimidine and 4-methyl-5-(2-phosphoethyl)-thiazole
Step 1 of 1: thiamine phosphate synthase (EC 2.5.1.3). Genes: PEB0149_006190 (A0A1R0F898)
  2-[(2R,5Z)-2-carboxy-4-methylthiazol-5(2H)-ylidene]ethyl phosphate + 4-amino-2-methyl-5-(diphosphooxymethyl)pyrimidine + 2 H(+) = thiamine phosphate + CO2 + diphosphate [RHEA:47844]
  4-methyl-5-(2-phosphooxyethyl)-thiazole + 4-amino-2-methyl-5-(diphosphooxymethyl)pyrimidine + H(+) = thiamine phosphate + diphosphate [RHEA:22328]
  2-(2-carboxy-4-methylthiazol-5-yl)ethyl phosphate + 4-amino-2-methyl-5-(diphosphooxymethyl)pyrimidine + 2 H(+) = thiamine phosphate + CO2 + diphosphate [RHEA:47848]

Not placed at a step:
Member: thiazole synthase (EC 2.8.1.10). Genes: thiG (PEB0149_006180, A0A1R0F888)
  [ThiS sulfur-carrier protein]-C-terminal-Gly-aminoethanethioate + 2-iminoacetate + 1-deoxy-D-xylulose 5-phosphate = [ThiS sulfur-carrier protein]-C-terminal Gly-Gly + 2-[(2R,5Z)-2-carboxy-4-methylthiazol-5(2H)-ylidene]ethyl phosphate + 2 H2O + H(+) [RHEA:26297]
Member: aminopyrimidine aminohydrolase (EC 3.5.99.2). Genes: PEB0149_018950 (A0A1R0FBQ5)
  4-amino-5-aminomethyl-2-methylpyrimidine + H2O = 4-amino-5-hydroxymethyl-2-methylpyrimidine + NH4(+) [RHEA:31799]
  thiamine + H2O = 5-(2-hydroxyethyl)-4-methylthiazole + 4-amino-5-hydroxymethyl-2-methylpyrimidine + H(+) [RHEA:17509]
Other members. Genes: PEB0149_006200 (A0A1R0F8B3), PEB0149_017670 (A0A1R0FBL9)
